IMP biosynthesis via salvage pathway in Phocicoccus pinnipedialis

Class: Purine metabolism. Proteins placed by automatic annotation (unreviewed entries).

Sub-pathway: IMP from hypoxanthine
Step 1 of 1: hypoxanthine phosphoribosyltransferase (EC 2.4.2.8). Genes: hpt (JEOPIN946_00155, A0A6V7R3M5)
  GMP + diphosphate = guanine + 5-phospho-alpha-D-ribose 1-diphosphate [RHEA:25424]
  IMP + diphosphate = hypoxanthine + 5-phospho-alpha-D-ribose 1-diphosphate [RHEA:17973]
